Organism: Anacardium occidentale
Source: CashewCyc enzyme list, placed on PMN pathways by enzyme name (computationally predicted pathway/genome database)

Reaction steps:
1. UDP-α-D-glucose + trans-cinnamate => UDP + trans-cinnamoyl-β-D-glucoside (EC 2.4.1.177)
   enzyme: trans-cinnamate glucosyltransferase, encoded by Anaoc.0003s1176, Anaoc.0001s0568, Anaoc.0003s1175, Anaoc.0003s1177, Anaoc.0011s0289, Anaoc.0011s0284, Anaoc.0011s0290, Anaoc.0612s0013, Anaoc.0612s0015, Anaoc.0612s0017, Anaoc.0010s0711

Genes (11): Anaoc.0003s1176, Anaoc.0001s0568, Anaoc.0003s1175, Anaoc.0003s1177, Anaoc.0011s0289, Anaoc.0011s0284, Anaoc.0011s0290, Anaoc.0612s0013, Anaoc.0612s0015, Anaoc.0612s0017, Anaoc.0010s0711

Pathway name: cinnamate esters biosynthesis

Identifier: PWY-5968
Pathway class: Cinnamate Biosynthesis
Evidence in the reference record: computational

Summary (from the reference record of this pathway):
Fragaria x ananassa fruits accumulate cinnamoyl glucose esters during fruit ripening. These esters may be the precursors of the extensive secondary metabolites that contribute to aroma and flavor of the fully ripe fruits. These glucosides either serves as storage compounds, activated intermediates or as bioactive defense compounds [PMID 17323078]. In Vanilla planifolia cultures, the induction of UDP-glc;trans cinnamic acid glucosyl-transferase happens after 24 hours after being elicited with kinetin [PMID 16668858]. trans-cinnamoyl-β-D-glucoside is an intermediate in the chlorogenic acid biosynthesis of Ipomoea batatas [PMID 6231280].
